A KEGG organism pathway
Organism: Rhizobium binxianense (Prokaryotes > Bacteria > Alphaproteobacteria > Rhizobium)
Derived from the reference map by orthology, which does not show that the pathway is active here.

[Reaction sequence 1]
1. Tetrahydrofolate <=> 5,10-Methylenetetrahydrofolate. 5,10-Methylenetetrahydrofolate + Glycine + H2O <=> Tetrahydrofolate + L-Serine (R00945, EC 2.1.2.1). Catalysed by glycine hydroxymethyltransferase: PO860_05770.
2. 5,10-Methylenetetrahydrofolate <=> 5,10-Methenyltetrahydrofolate. 5,10-Methylenetetrahydrofolate + NADP+ <=> 5,10-Methenyltetrahydrofolate + NADPH (R01220, EC 1.5.1.5). Catalysed by methylenetetrahydrofolate dehydrogenase (NADP+) / methenyltetrahydrofolate cyclohydrolase: folD (PO860_01780).
3. 5,10-Methenyltetrahydrofolate <=> 10-Formyltetrahydrofolate. 5,10-Methenyltetrahydrofolate + H2O <=> 10-Formyltetrahydrofolate + H+ (R01655, EC 3.5.4.9). Catalysed by methylenetetrahydrofolate dehydrogenase (NADP+) / methenyltetrahydrofolate cyclohydrolase: folD.
4. 10-Formyltetrahydrofolate <=> Tetrahydrofolate. Tetrahydrofolate + Formate + ATP <=> ADP + Orthophosphate + 10-Formyltetrahydrofolate (R00943, EC 6.3.4.3). Catalysed by formate--tetrahydrofolate ligase: PO860_14650.

[Reaction sequence 2]
1. Choline => Betaine aldehyde. Choline + Acceptor <=> Betaine aldehyde + Reduced acceptor (R01025, EC 1.1.99.1). Catalysed by choline dehydrogenase: betA (PO860_03765).
2. Betaine aldehyde => Betaine. Betaine aldehyde + NAD+ + H2O <=> Betaine + NADH + 2 H+ (R02565, EC 1.2.1.8). Catalysed by betaine-aldehyde dehydrogenase: betB (PO860_03770). Alternatively: Betaine aldehyde + NADP+ + H2O <=> Betaine + NADPH + 2 H+ (R02566, EC 1.2.1.8). Catalysed by betaine-aldehyde dehydrogenase: betB.

[Reaction sequence 3 (genes listed for only part of it)]
1. L-Methionine => S-Adenosyl-L-methionine. Orthophosphate + Diphosphate + S-Adenosyl-L-methionine <=> ATP + L-Methionine + H2O (R00177, EC 2.5.1.6). Catalysed by S-adenosylmethionine synthetase: metK (PO860_00070).
2. S-Adenosyl-L-methionine => S-Adenosyl-L-homocysteine. Reaction R04858. No gene is listed for this step.
3. S-Adenosyl-L-homocysteine => L-Homocysteine. S-Adenosyl-L-homocysteine + H2O <=> Adenosine + L-Homocysteine (R00192, EC 3.13.2.1). Catalysed by adenosylhomocysteinase: PO860_02290, ahcY (PO860_20425).
4. L-Serine + L-Homocysteine => L-Cystathionine. Reaction R01290. No gene is listed for this step.

[Further reactions]
5-Methyltetrahydrofolate <=> Tetrahydrofolate. 5-Methyltetrahydrofolate + L-Homocysteine <=> Tetrahydrofolate + L-Methionine (R00946, EC 2.1.1.13). Catalysed by 5-methyltetrahydrofolate--homocysteine methyltransferase: metH (PO860_13750).
Tetrahydrofolate <=> 5,10-Methylenetetrahydrofolate. [Protein]-S8-aminomethyldihydrolipoyllysine + Tetrahydrofolate <=> Dihydrolipoylprotein + 5,10-Methylenetetrahydrofolate + Ammonia (R04125, EC 2.1.2.10). Catalysed by glycine cleavage system T protein (aminomethyltransferase): gcvT (PO860_09650).
5,10-Methylenetetrahydrofolate <=> Dihydrofolate. dUMP + 5,10-Methylenetetrahydrofolate <=> Dihydrofolate + dTMP (R02101, EC 2.1.1.45). Catalysed by thymidylate synthase: thyA (PO860_13140).
Dihydrofolate <=> Tetrahydrofolate. Tetrahydrofolate + NAD+ <=> Dihydrofolate + NADH + H+ (R00936, EC 1.5.1.3). Catalysed by dihydrofolate reductase: PO860_12805.
Dihydrofolate <=> Tetrahydrofolate. Tetrahydrofolate + NADP+ <=> Dihydrofolate + NADPH + H+ (R00939, EC 1.5.1.3). Catalysed by dihydrofolate reductase: PO860_12805.
5,10-Methylenetetrahydrofolate => 5-Methyltetrahydrofolate. 5-Methyltetrahydrofolate + NAD+ <=> 5,10-Methylenetetrahydrofolate + NADH + H+ (R07168, EC 1.5.1.54). Catalysed by methylenetetrahydrofolate reductase (NADH): PO860_04695, metF (PO860_13565).
5,10-Methenyltetrahydrofolate => Folinic acid. Folinic acid <=> 5,10-Methenyltetrahydrofolate + H2O (R02300, EC 2.1.2.10). Catalysed by glycine cleavage system T protein (aminomethyltransferase): gcvT.
Folinic acid => 5,10-Methenyltetrahydrofolate. ATP + Folinic acid + H+ <=> ADP + Orthophosphate + 5,10-Methenyltetrahydrofolate (R02301, EC 6.3.3.2). Catalysed by 5-formyltetrahydrofolate cyclo-ligase: PO860_16640.
5,10-Methenyltetrahydrofolate => Tetrahydrofolate. 5'-Phosphoribosylglycinamide + 5,10-Methenyltetrahydrofolate + H2O <=> 5'-Phosphoribosyl-N-formylglycinamide + Tetrahydrofolate (R04326, EC 2.1.2.2). Catalysed by phosphoribosylglycinamide formyltransferase 1: purN (PO860_05655).
10-Formyltetrahydrofolate => Tetrahydrofolate. 10-Formyltetrahydrofolate + H2O <=> Formate + Tetrahydrofolate (R00944, EC 3.5.1.10). Catalysed by formyltetrahydrofolate deformylase: purU (PO860_04725), purU (PO860_21460).
10-Formyltetrahydrofolate <=> Tetrahydrofolate. 10-Formyltetrahydrofolate + 5'-Phosphoribosylglycinamide <=> Tetrahydrofolate + 5'-Phosphoribosyl-N-formylglycinamide (R04325, EC 2.1.2.2). Catalysed by phosphoribosylglycinamide formyltransferase 1: purN.
10-Formyltetrahydrofolate <=> Tetrahydrofolate. 10-Formyltetrahydrofolate + 1-(5'-Phosphoribosyl)-5-amino-4-imidazolecarboxamide <=> Tetrahydrofolate + 1-(5'-Phosphoribosyl)-5-formamido-4-imidazolecarboxamide (R04560, EC 2.1.2.3). Catalysed by phosphoribosylaminoimidazolecarboxamide formyltransferase / IMP cyclohydrolase: purH (PO860_20170).
Folate => Tetrahydrofolate. Tetrahydrofolate + 2 NAD+ <=> Folate + 2 NADH + 2 H+ (R00937, EC 1.5.1.3). Catalysed by dihydrofolate reductase: PO860_12805.
Folate => Tetrahydrofolate. Tetrahydrofolate + 2 NADP+ <=> Folate + 2 NADPH + 2 H+ (R00940, EC 1.5.1.3). Catalysed by dihydrofolate reductase: PO860_12805.
Folate <=> Dihydrofolate. Dihydrofolate + NAD+ <=> Folate + NADH + H+ (R02235, EC 1.5.1.3). Catalysed by dihydrofolate reductase: PO860_12805.
Folate <=> Dihydrofolate. Dihydrofolate + NADP+ <=> Folate + NADPH + H+ (R02236, EC 1.5.1.3). Catalysed by dihydrofolate reductase: PO860_12805.

[Other genes on the map]
gcvP (PO860_09660): (GenBank) aminomethyl-transferring glycine dehydrogenase [K00281; EC 1.4.4.2]
lpdA (PO860_08410): (GenBank) dihydrolipoyl dehydrogenase [K00382; EC 1.8.1.4]
lpdA (PO860_18985): (GenBank) dihydrolipoyl dehydrogenase [K00382; EC 1.8.1.4]
gcvH (PO860_09655): (GenBank) glycine cleavage system protein GcvH [K02437]

The pathway described above: One carbon pool by folate - Rhizobium binxianense
KEGG pathway rbin00670
Class: Metabolism > Metabolism of cofactors and vitamins

[Modules complete in this genome]
Tetrahydrofolate biosynthesis, GTP => THF (M00126)
C1-unit interconversion, prokaryotes (M00140)
Betaine biosynthesis, choline => betaine (M00555)
Glycine cleavage system (M00621)
